KBase model GCF_000011745.1: Terpenoid backbone biosynthesis
Organism: Candidatus Blochmanniella pennsylvanica str. BPEN
12 reactions and 8 genes.
The model file names no subsystems; reactions are grouped by the subsystem or pathway that their identifiers have in BiGG, VMH, KEGG or MetaCyc, so a group may be only a fragment of its pathway.

1. dimethyallyl diphosphate:NADP+ oxidoreductase (rxn04996_c0), EC 1.17.1.2
   NADPH + H+ + 1-Hydroxy-2-methyl-2-butenyl 4-diphosphate => H2O + NADP + DMAPP  (cytosol)
   Genes: BPEN_RS00605

2. Dimethylallyl-diphosphate:isopentenyl-diphosphate (rxn01213_c0), EC 2.5.1.1
   Isopentenyldiphosphate + DMAPP => PPi + H+ + Geranyldiphosphate  (cytosol)
   Genes: BPEN_RS01200 and BPEN_RS00460

3. Geranyl-diphosphate:isopentenyl-diphosphate geranyltrans-transferase (rxn01466_c0), EC 2.5.1.10
   Isopentenyldiphosphate + Geranyldiphosphate => PPi + H+ + Farnesyldiphosphate  (cytosol)
   Genes: BPEN_RS01200 and BPEN_RS00460

4. trans,trans-Farnesyl-diphosphate:isopentenyl-diphosphate farnesyltranstransferase (rxn01486_c0), EC 2.5.1.29
   Isopentenyldiphosphate + Farnesyldiphosphate => PPi + H+ + Geranylgeranyl diphosphate  (cytosol)
   Genes: BPEN_RS00460

5. Undecaprenyl diphosphate synthase (rxn09345_c0), EC 2.5.1.31
   8 Isopentenyldiphosphate + Farnesyldiphosphate <=> 8 PPi + 8 H+ + Bactoprenyl diphosphate  (cytosol)
   Genes: BPEN_RS01395

6. 1-Deoxy-D-xylulose-5-phosphate isomeroreductase (rxn03958_c0), EC 1.1.1.267
   NADP + 2-C-methyl-D-erythritol4-phosphate <=> NADPH + H+ + 1-deoxy-D-xylulose5-phosphate  (cytosol)
   Genes: BPEN_RS01390

7. 1-hydroxy-2-methyl-2-(E)-butenyl 4-diphosphate reductase (dmpp) (rxn08352_c0), EC 1.17.1.2
   NADH + H+ + 1-Hydroxy-2-methyl-2-butenyl 4-diphosphate => H2O + NAD + DMAPP  (cytosol)
   Genes: BPEN_RS00605

8. isopentenyl-diphosphate:NAD+ oxidoreductase (rxn08756_c0), EC 1.17.1.2
   NADH + H+ + 1-Hydroxy-2-methyl-2-butenyl 4-diphosphate => H2O + NAD + Isopentenyldiphosphate  (cytosol)
   Genes: BPEN_RS00605

9. CTP: 2-C-Methyl-D-erythritol 4-phosphate cytidylyltransferase (rxn03907_c0), EC 2.7.7.60
   CTP + 2-C-methyl-D-erythritol4-phosphate <=> PPi + 4--cytidine5-diphospho-2-C-methyl-D-erythritol  (cytosol)
   Genes: BPEN_RS00840

10. ATP:4-(Cytidine 5'-diphospho)-2-C-methyl-D-erythritol 2-phosphotransferase (rxn03908_c0), EC 2.7.1.148
   ATP + 4--cytidine5-diphospho-2-C-methyl-D-erythritol <=> ADP + H+ + 2-phospho-4--cytidine5-diphospho-2-C-methyl-D-erythritol  (cytosol)
   Genes: BPEN_RS01755

11. 2-Phospho-4-(cytidine 5'-diphospho)-2-C-methyl-D-erythritol CMP-lyase (cyclizing) (rxn03910_c0), EC 4.6.1.12
   2-phospho-4--cytidine5-diphospho-2-C-methyl-D-erythritol <=> CMP + 2-C-methyl-D-erythritol2-4-cyclodiphosphate  (cytosol)
   Genes: BPEN_RS00845

12. isopentenyl-diphosphate:NAD(P)+ oxidoreductase (rxn04113_c0), EC 1.17.1.2
   NADPH + H+ + 1-Hydroxy-2-methyl-2-butenyl 4-diphosphate => H2O + NADP + Isopentenyldiphosphate  (cytosol)
   Genes: BPEN_RS00605

Genes: BPEN_RS00605, BPEN_RS00460, BPEN_RS01390, BPEN_RS00845, BPEN_RS01755, BPEN_RS00840, BPEN_RS01200, BPEN_RS01395